Organism: Acidothermus cellulolyticus 11B. Proteins placed by automatic annotation (unreviewed entries).

Sub-pathway: 2-hydroxy-3-oxobutyl phosphate from D-ribulose 5-phosphate
Step 1 of 1: 3,4-dihydroxy-2-butanone-4-phosphate synthase (EC 4.1.99.12); GTP cyclohydrolase II (EC 3.5.4.25). Genes: ribBA (Acel_1272, A0LUD4)
  D-ribulose 5-phosphate = (2S)-2-hydroxy-3-oxobutyl phosphate + formate + H(+) [RHEA:18457]
  GTP + 4 H2O = 2,5-diamino-6-hydroxy-4-(5-phosphoribosylamino)-pyrimidine + formate + 2 phosphate + 3 H(+) [RHEA:23704]

Sub-pathway: 5-amino-6-(D-ribitylamino)uracil from GTP
Step 2 of 4: diaminohydroxyphosphoribosylaminopyrimidine deaminase (EC 3.5.4.26); 5-amino-6-(5-phosphoribosylamino)uracil reductase (EC 1.1.1.193). Genes: Acel_1274 (A0LUD6)
  2,5-diamino-6-hydroxy-4-(5-phosphoribosylamino)-pyrimidine + H2O + H(+) = 5-amino-6-(5-phospho-D-ribosylamino)uracil + NH4(+) [RHEA:21868]
  5-amino-6-(5-phospho-D-ribitylamino)uracil + NADP(+) = 5-amino-6-(5-phospho-D-ribosylamino)uracil + NADPH + H(+) [RHEA:17845]

Pathway: riboflavin biosynthesis (cofactor biosynthesis) in Acidothermus cellulolyticus 11B.
